One subsystem of EMBL GEMs Actinomadura flavalba DSM 45200, a genome-scale metabolic model of Actinomadura flavalba DSM 45200: 10 reactions and 8 genes.
The model file names no subsystems; reactions are grouped by the subsystem or pathway that their identifiers have in BiGG, VMH, KEGG or MetaCyc, so a group may be only a fragment of its pathway.

1. Allantoinase, EC 3.5.2.5
   Allantoin + H2O => Allantoate + H+  (cytosol)
   Genes: WP_026313719.1

2. Carbamate kinase, EC 2.7.2.2
   ATP + CO2 + Ammonium <=> ADP + Carbamoyl phosphate + 2 H+  (cytosol)
   Genes: WP_018656549.1

3. GLYCL 2, EC 2.1.2.10
   CO2 + 5,10-Methylenetetrahydrofolate + NADH + Ammonium => Glycine + NAD+ + 5,6,7,8-Tetrahydrofolate  (cytosol)
   Genes: WP_018655811.1

4. Carboxylic acid dissociation
   CO2 + H2O <=> Carbonic acid  (cytosol)
   Genes: WP_026313958.1

5. Ferredoxin-nitrate reductase, EC 1.7.7.2
   2 H+ + Nitrate + 2 Reduced ferredoxin => H2O + Nitrite + 2 Oxidized ferredoxin  (cytosol)
   Genes: WP_081639739.1

6. Nitrite reductase (NADH)
   4 H+ + 3 NADH + Nitrite => H2O + 3 NAD+ + Ammonium hydroxide  (cytosol)
   Genes: WP_018656239.1 and WP_018656240.1 and WP_018657719.1

7. Nitrite reductase (NADPH), EC 1.7.1.4
   4 H+ + 3 NADPH + Nitrite => H2O + 3 NADP+ + Ammonium hydroxide  (cytosol)
   Genes: WP_018656239.1 and WP_018656240.1 and WP_018657719.1

8. Nitrite Reductase (Ubiquinole-8, periplasm)
   3 Ubiquinol-8 [cytosol] + 2 H+ [periplasm] + Nitrite [periplasm] => 3 Ubiquinone-8 [cytosol] + 2 H2O [periplasm] + Ammonium [periplasm]

9. Nitrite Reductase (Menaquinole-8, periplasm)
   3 Menaquinol 8 [cytosol] + 2 H+ [periplasm] + Nitrite [periplasm] => 3 Menaquinone 8 [cytosol] + 2 H2O [periplasm] + Ammonium [periplasm]

10. Ureidoglycolate hydrolase, EC 3.5.3.19
   2 H+ + H2O + (-)-Ureidoglycolate => CO2 + Glyoxylate + 2 Ammonium  (cytosol)

Genes: WP_026313719.1, WP_018656549.1, WP_018655811.1, WP_026313958.1, WP_081639739.1, WP_018656239.1, WP_018656240.1, WP_018657719.1

Subsystem: Nitrogen metabolism